Chromatin organisation > nucleosome remodeling > other chromatin remodeling activities > Rad54-like group > chromatin remodeling factor (RAD54)
Utricularia gibba, MapMan bin assignment (PLAZA 5.0)

Identifier: 12.4.8.1.1
Parent bin: Chromatin organisation > nucleosome remodeling > other chromatin remodeling activities > Rad54-like group

Genes assigned to this bin (1):
- unitig_0.g82
